Pyridoxal 5'-phosphate biosynthesis in Desulfotomaculum nigrificans CO-1-SRB

Class: Cofactor biosynthesis. Proteins placed by automatic annotation (unreviewed entries).

Member: pyridoxal 5'-phosphate synthase (glutamine hydrolyzing) (EC 4.3.3.6). Genes: pdxS (Desca_0010, F6B3V0), pdxS (Desca_2488, F6B4D8)
  aldehydo-D-ribose 5-phosphate + D-glyceraldehyde 3-phosphate + L-glutamine = pyridoxal 5'-phosphate + L-glutamate + phosphate + 3 H2O + H(+) [RHEA:31507]
Member: pyridoxal 5'-phosphate synthase (glutamine hydrolyzing) (EC 4.3.3.6); glutaminase (EC 3.5.1.2). Genes: pdxT (Desca_0011, F6B3V1)
  aldehydo-D-ribose 5-phosphate + D-glyceraldehyde 3-phosphate + L-glutamine = pyridoxal 5'-phosphate + L-glutamate + phosphate + 3 H2O + H(+) [RHEA:31507]
  L-glutamine + H2O = L-glutamate + NH4(+) [RHEA:15889]
